AMP biosynthesis via salvage pathway in Thermanaerovibrio acidaminovorans DSM 6589

Class: Purine metabolism. Proteins placed by automatic annotation (unreviewed entries).

Sub-pathway: AMP from ADP
Step 1 of 1: adenylate kinase (EC 2.7.4.3). Genes: adk (Taci_1163, D1B5V4)
  AMP + ATP = 2 ADP [RHEA:12973]
